# LOC103330016 targets

Organism: Prunus mume
Source: PlantRegMap
Method: promoter scan with the factor's binding motif, no further support

Genes with the motif in their promoter (319):
LOC103325016, LOC103319323, LOC103336571, LOC103327881, LOC103325508, LOC107881203, LOC103327493, LOC103334952, LOC103338448, LOC103323971, LOC103338036, LOC103338079, LOC103341280, LOC103336521, LOC103342745, LOC103328028, LOC107880477, LOC103343829, LOC103333585, LOC103319406, LOC103330942, LOC103343372, LOC107880118, LOC103324626, LOC103329058,
LOC103334017, LOC103341003, LOC103343495, LOC103326523, LOC107880444, LOC103338758, LOC103331955, LOC103342611, LOC107880280, LOC103322571, LOC103333554, LOC103323921, LOC103324066, LOC103321666, LOC103342015, LOC103318936, LOC103321282, LOC103337690, LOC103323569, LOC103332401, LOC103324935, LOC103329686, LOC103320691, LOC103325174, LOC103344345,
LOC103318751, LOC103324041, LOC103333113, LOC103327533, LOC103340375, LOC103340674, LOC103340188, LOC103326924, LOC103326770, LOC103321430, LOC103341310, LOC103331601, LOC103340197, LOC103335896, LOC103337740, LOC103322971, LOC103322224, LOC103320390, LOC103321363, LOC103327694, LOC103344679, LOC103340314, LOC103334800, LOC103344212, LOC107880130,
LOC103342154, LOC103323702, LOC103339651, LOC103343121, LOC103321845, LOC103333292, LOC103319074, LOC103325447, LOC103338483, LOC103328017, LOC103329763, LOC103336141, LOC103333451, LOC103321332, LOC103327696, LOC103325404, LOC103329704, LOC103324520, LOC103325194, LOC103328855, LOC103339180, LOC103330675, LOC103324878, LOC103340738, LOC103333640,
LOC103331596, LOC103337716, LOC103344709, LOC103323659, LOC103339582, LOC103336805, LOC103335147, LOC103340471, LOC103334212, LOC103326476, LOC103320449, LOC103342352, LOC103324983, LOC103334376, LOC103319907, LOC103328591, LOC103335551, LOC103337675, LOC103320684, LOC103338417, LOC103319289, LOC103326564, LOC103328798, LOC103322447, LOC107880338,
LOC103318953, LOC103325476, LOC103343470, LOC103340489, LOC103336532, LOC103332798, LOC103331063, LOC103344706, LOC103340724, LOC103321027, LOC103341574, LOC103325958, LOC103336978, LOC103318686, LOC103340035, LOC103338802, LOC103325769, LOC103342074, LOC103339480, LOC103334186, LOC103320389, LOC103327818, LOC103342064, LOC107880315, LOC103336758,
LOC103319205, LOC103335199, LOC103325441, LOC103326166, LOC103337635, LOC103327626, LOC103321432, LOC103339999, LOC103335134, LOC103333317, LOC103341568, LOC103329798, LOC103320475, LOC103321140, LOC103333366, LOC103332851, LOC103325326, LOC103329634, LOC103335612, LOC103319756, LOC103333523, LOC103326501, LOC103338532, LOC103326266, LOC107880157,
LOC103339200, LOC103326990, LOC103331496, LOC103323575, LOC107881710, LOC103326849, LOC103319075, LOC103342505, LOC103337126, LOC103327880, LOC103327566, LOC103323173, LOC103342063, LOC103324415, LOC103343070, LOC103325524, LOC103342134, LOC103331369, LOC103331977, LOC103328193, LOC103325254, LOC103340381, LOC103321334, LOC103321186, LOC103339184,
LOC103332491, LOC103331165, LOC103320406, LOC103338018, LOC103327933, LOC103343890, LOC103327312, LOC103327169, LOC103334526, LOC103328087, LOC103342666, LOC103320125, LOC103321629, LOC103339541, LOC103340107, LOC103336663, LOC103338146, LOC103326866, LOC103336508, LOC103325056, LOC103340544, LOC103324317, LOC107881894, LOC103331391, LOC103335103,
LOC107880354, LOC103334899, LOC103318752, LOC107880238, LOC103331538, LOC103324979, LOC103340826, LOC103342834, LOC103323402, LOC103337778, LOC103321007, LOC103339739, TRNAL-AAG, LOC103338714, LOC103340845, LOC103337405, LOC103332293, LOC103336608, LOC103334414, LOC103341884, LOC103339201, LOC103343574, LOC103322114, LOC103339274, LOC103323841,
LOC107881494, LOC103340028, LOC103321483, LOC103343852, LOC103340834, LOC103342193, LOC103327959, LOC103324933, LOC103320762, LOC103337828, LOC103322485, LOC103340798, LOC103323109, LOC103323239, TRNAS-GCU, LOC103335426, LOC103338110, LOC103329608, LOC103337199, LOC103343018, LOC103342178, LOC107880955, LOC103322916, LOC103331595, LOC103341744,
LOC103341990, LOC103321569, LOC103336116, LOC103334127, LOC103328024, LOC103334345, LOC103319872, LOC103329775, LOC103329901, LOC103324302, LOC103324253, LOC103326015, LOC103327432, LOC103342329, LOC103341720, LOC103324965, LOC103323606, LOC103323703, LOC103321333, LOC103332338, TRNAN-GUU, LOC103326460, LOC103338020, LOC103326018, LOC103335244,
LOC103332337, LOC103328972, LOC103325978, LOC103336778, LOC103340632, LOC103337426, LOC103328470, LOC103336392, LOC103327661, LOC103319161, LOC103331509, LOC103324980, LOC103325509, LOC103341516, LOC103337682, LOC103330936, LOC103343511, LOC103321051, LOC103329185

Product: cyclic dof factor 2
